Pentose and glucuronate interconversion in Treponema brennaborense DSM 12168

Class: Carbohydrate metabolism. Proteins placed by automatic annotation (unreviewed entries).

Member: glucuronate isomerase (EC 5.3.1.12). Genes: uxaC (Trebr_0017, F4LK88)
  D-glucuronate = D-fructuronate [RHEA:13049]
  aldehydo-D-galacturonate = keto-D-tagaturonate [RHEA:27702]
Member: mannonate dehydratase (EC 4.2.1.8). Genes: uxuA (Trebr_0092, F4LKT5)
  D-mannonate = 2-dehydro-3-deoxy-D-gluconate + H2O [RHEA:20097]
